Pathway: Inositol phosphate metabolism - Pseudomonas antarctica
KEGG pathway panr00562
Organism: Pseudomonas antarctica (Prokaryotes > Bacteria > other Gammaproteobacteria > Pseudomonas)
Genes are placed on KEGG's reference pathway by orthology. The organism may not use every step.
Class: Metabolism > Carbohydrate metabolism

Reactions
* 1D-myo-Inositol 3-phosphate => myo-Inositol. 1D-myo-Inositol 3-phosphate + H2O <=> myo-Inositol + Orthophosphate (R01187, EC 3.1.3.25). Catalysed by myo-inositol-1(or 4)-monophosphatase: A7J50_4840.
* Inositol 1-phosphate => myo-Inositol. Inositol 1-phosphate + H2O <=> myo-Inositol + Orthophosphate (R01185, EC 3.1.3.25). Catalysed by myo-inositol-1(or 4)-monophosphatase: A7J50_4840.
* myo-Inositol <=> 2,4,6/3,5-Pentahydroxycyclohexanone. myo-Inositol + NAD+ <=> 2,4,6/3,5-Pentahydroxycyclohexanone + NADH + H+ (R01183, EC 1.1.1.18). Catalysed by myo-inositol 2-dehydrogenase / D-chiro-inositol 1-dehydrogenase: A7J50_2471.
* 2,4,6/3,5-Pentahydroxycyclohexanone <=> 3D-3,5/4-Trihydroxycyclohexane-1,2-dione. 2,4,6/3,5-Pentahydroxycyclohexanone <=> 3D-3,5/4-Trihydroxycyclohexane-1,2-dione + H2O (R02782, EC 4.2.1.44). Catalysed by inosose dehydratase: A7J50_2467.
* 3D-3,5/4-Trihydroxycyclohexane-1,2-dione => 5-Deoxy-D-glucuronate. 3D-3,5/4-Trihydroxycyclohexane-1,2-dione + H2O <=> 5-Deoxy-D-glucuronate (R08603, EC 3.7.1.22). Catalysed by 3D-(3,5/4)-trihydroxycyclohexane-1,2-dione acylhydrolase (decyclizing): A7J50_2470.
* 5-Deoxy-D-glucuronate <=> 2-Deoxy-5-keto-D-gluconic acid (R08503, EC 5.3.1.30). Catalysed by 5-deoxy-glucuronate isomerase: A7J50_2468.
* 2-Deoxy-5-keto-D-gluconic acid => 2-Deoxy-5-keto-D-gluconic acid 6-phosphate. 2-Deoxy-5-keto-D-gluconic acid + ATP <=> 2-Deoxy-5-keto-D-gluconic acid 6-phosphate + ADP (R05661, EC 2.7.1.92). Catalysed by 5-dehydro-2-deoxygluconokinase: A7J50_2466.
* 3-Oxopropanoate => Acetyl-CoA. 3-Oxopropanoate + CoA + NAD+ <=> Acetyl-CoA + CO2 + NADH + H+ (R00705, EC 1.2.1.18, 1.2.1.27). Catalysed by malonate-semialdehyde dehydrogenase (acetylating) / methylmalonate-semialdehyde dehydrogenase: A7J50_0659, A7J50_3369, A7J50_4948.
* 3-Oxopropanoate => Acetyl-CoA. 3-Oxopropanoate + CoA + NADP+ <=> Acetyl-CoA + CO2 + NADPH + H+ (R00706, EC 1.2.1.18). Catalysed by malonate-semialdehyde dehydrogenase (acetylating) / methylmalonate-semialdehyde dehydrogenase: A7J50_0659, A7J50_3369, A7J50_4948.
* Glycerone phosphate => D-Glyceraldehyde 3-phosphate. D-Glyceraldehyde 3-phosphate <=> Glycerone phosphate (R01015, EC 5.3.1.1). Catalysed by triosephosphate isomerase (TIM): A7J50_2934, A7J50_5003.
* myo-Inositol 4-phosphate => myo-Inositol. myo-Inositol 4-phosphate + H2O <=> myo-Inositol + Orthophosphate (R01186, EC 3.1.3.25). Catalysed by myo-inositol-1(or 4)-monophosphatase: A7J50_4840.
* 1D-chiro-Inositol <=> 1-Keto-D-chiro-inositol. 1D-chiro-Inositol + NAD+ <=> 1-Keto-D-chiro-inositol + NADH + H+ (R09951, EC 1.1.1.369). Catalysed by myo-inositol 2-dehydrogenase / D-chiro-inositol 1-dehydrogenase: A7J50_2471.
* 1-Keto-D-chiro-inositol <=> 2,4,6/3,5-Pentahydroxycyclohexanone (R09952, EC 5.3.99.11). Catalysed by 2-keto-myo-inositol isomerase: A7J50_2469.
